# Chlorocyclohexane and chlorobenzene degradation - Sulfurisphaera javensis
KEGG pathway sjv00361
Organism: Sulfurisphaera javensis (Prokaryotes > Archaea > Thermoproteota > Sulfurisphaera)
The steps and any description are KEGG's general ones. This genome's genes are matched to them by orthology.
Only part of this genome's gene assignments is listed here.
Class: Metabolism > Xenobiotics biodegradation and metabolism

[Reactions]
* 2,5-Dichloro-carboxymethylenebut-2-en-4-olide => 2,5-Dichloro-4-oxohex-2-enedioate. 2,5-Dichloro-carboxymethylenebut-2-en-4-olide + H2O <=> 2,5-Dichloro-4-oxohex-2-enedioate (R06835, EC 3.1.1.45). Catalysed by carboxymethylenebutenolidase: SJAV_17440.
* cis-2-Chloro-4-carboxymethylenebut-2-en-1,4-olide => 2-Chloromaleylacetate. cis-2-Chloro-4-carboxymethylenebut-2-en-1,4-olide + H2O <=> 2-Chloromaleylacetate (R05511, EC 3.1.1.45). Catalysed by carboxymethylenebutenolidase: SJAV_17440.
* trans-4-Carboxymethylenebut-2-en-4-olide => 2-Maleylacetate. trans-4-Carboxymethylenebut-2-en-4-olide + H2O <=> 2-Maleylacetate (R06838, EC 3.1.1.45). Catalysed by carboxymethylenebutenolidase: SJAV_17440.
* cis-4-Carboxymethylenebut-2-en-4-olide => 2-Maleylacetate. cis-4-Carboxymethylenebut-2-en-4-olide + H2O <=> 2-Maleylacetate (R03893, EC 3.1.1.45). Catalysed by carboxymethylenebutenolidase: SJAV_17440.
* Protoanemonin => cis-Acetylacrylate. Protoanemonin + H2O <=> cis-Acetylacrylate (R05510, EC 3.1.1.45). Catalysed by carboxymethylenebutenolidase: SJAV_17440.
* 2,3,5-Trichlorodienelactone => 2,3,5-Trichloromaleylacetate. 2,3,5-Trichlorodienelactone + H2O <=> 2,3,5-Trichloromaleylacetate (R09136, EC 3.1.1.45). Catalysed by carboxymethylenebutenolidase: SJAV_17440.
